Thiamine biosynthesis in Brevefilum fermentans

Genome GCF_900184705.1 (Chloroflexota); 1 of 11 orthologous groups present.

- ThiN, Thiamine pyrophosphokinase (COG1564; EC 2.7.6.2): CFX1CAM_RS02505 (WP_087861498.1, 221 aa)
Not found in this genome: ThiC (COG0422), ThiD (COG0351), ThiS (COG2104), ThiE (COG0352), ThiI (COG0301), ThiG (COG2022), ThiH (COG1060), ThiL (COG0611), ThiM (COG2145), ThiR (COG1992)
